Fatty Acid Degradation in Anaeromassilibacillus sp. Marseille-P3876 (metagenomic species pangenome msp_0290)
Subsystem of Gut microbiome atlas model msp_0290, a genome-scale metabolic model of Anaeromassilibacillus sp. Marseille-P3876 (metagenomic species pangenome msp_0290). It holds 9 reactions.
The model file names no subsystems; reactions are grouped by the subsystem or pathway that their identifiers have in BiGG, VMH, KEGG or MetaCyc, so a group may be only a fragment of its pathway.

1. Palmitoyl-CoA:oxygen 2-oxidoreductase (rxn00946), EC 1.3.3.6, 1.3.99.3, 1.3.99.13, 1.3.99.-
   FADH2 + (2E)-Hexadecenoyl-CoA → FAD + Palmitoyl-CoA  (cytosol)

2. (S)-3-Hydroxybutanoyl-CoA hydro-lyase (rxn02167), EC 4.2.1.17
   (S)-3-Hydroxybutyryl-CoA ⇌ H2O + Crotonyl-CoA  (cytosol)

3. Butanoyl-CoA:oxygen 2-oxidoreductase (rxn00872), EC 1.3.3.6, 1.3.99.2, 1.3.99.3, 1.3.99.-
   Crotonyl-CoA + FADH2 → FAD + Butyryl-CoA  (cytosol)

4. Octanoyl-CoA:oxygen 2-oxidoreductase (rxn02679), EC 1.3.3.6, 1.3.99.3, 1.3.99.13, 1.3.99.-
   FADH2 + (2E)-Octenoyl-CoA → FAD + Octanoyl-CoA  (cytosol)

5. Lauroyl-CoA:(acceptor) 2,3-oxidoreductase (rxn02720), EC 1.3.3.6, 1.3.99.3, 1.3.99.13, 1.3.99.-
   FADH2 + (2E)-Dodecenoyl-CoA → FAD + Lauroyl-CoA  (cytosol)

6. Tetradecanoyl-CoA:(acceptor) 2,3-oxidoreductase (rxn02803), EC 1.3.3.6, 1.3.99.3, 1.3.99.13, 1.3.99.-
   FADH2 + (2E)-Tetradecenoyl-CoA → FAD + Myristoyl-CoA  (cytosol)

7. Hexanoyl-CoA:(acceptor) 2,3-oxidoreductase (rxn03251), EC 1.3.3.6, 1.3.99.2, 1.3.99.3, 1.3.99.13, 1.3.99.-
   FADH2 + (2E)-Hexenoyl-CoA → FAD + Hexanoyl-CoA  (cytosol)

8. Decanoyl-CoA:(acceptor) 2,3-oxidoreductase (rxn03253), EC 1.3.3.6, 1.3.99.3, 1.3.99.13, 1.3.99.-
   FADH2 + (2E)-Decenoyl-CoA → FAD + Decanoyl-CoA  (cytosol)

9. primary_alcohol:NAD+ oxidoreductase (rxn05871), EC 1.1.1.1, 1.1.1.71
   NADH + H+ + RCHO → NAD + 1-Alcohol  (cytosol)